A KEGG organism pathway
Organism: Pieris brassicae (large cabbage white) (Eukaryotes > Animals > Insects > Lepidoptera)
Genes are placed on KEGG's reference pathway by orthology. The organism may not use every step.

Interactions and regulation (reference wiring, genes placed by orthology):
  Key: -> activation, -| inhibition, => induced expression, =| repressed expression, --- binding, -+- dissociation, ..> indirect effect, -/- lost interaction, ... state change.
  dpp -> tkv/sax
  tkv/sax -> Mad (phosphorylation)
  123720768 [GREM] -| dpp/gbb
  sog -| dpp/gbb
  Mad -> Med
  123710051 [BAMBI] -| tkv/sax
  rl -| Mad; Smox
  Smox -> Med
  l(2)k09913 -| Mad
  123711081 [LEMD3] -| Mad; Smox
  123710051 [BAMBI] -| babo
  babo -> Smox (phosphorylation)
  Dad -| Smox; Mad
  Dad --- Smurf
  Smurf -| babo
  the complex of Med + Smox -> the complex of Dp + 123711161 [E2F4_5] + 123712745 [RBL1]
  the complex of Dp + 123711161 [E2F4_5] + 123712745 [RBL1] =| Myc
  the complex of SkpA + Cul1 + Roc1a -| Smox
  Snoo --- HDAC1
  the complex of Snoo + HDAC1 -| Med
  Achi/123708590 [TGIF1] -| Smox
  123710051 [BAMBI] -| sax
  sax -> Smox (phosphorylation)
  Rho1 -> rock1
  mts/Pp2A-29B -> S6k (dephosphorylation)

Genes:
  sog (123709596): dorsal-ventral patterning protein Sog [K04657]
  123720768: gremlin-1-like [K23318]
  123713400: follistatin [K04661]
  dpp (123717311): protein decapentaplegic [K04662]
  gbb (123712163): protein 60A [K16621]
  123713274: thrombospondin type-1 domain-containing protein 4-like [K23377]
  123713744: ADAMTS-like protein 4 [K23377]
  tkv (123713133): bone morphogenetic protein receptor type-1B isoform X1 [K13578; EC 2.7.11.30]
  sax (123706992): activin receptor type-1 isoform X1 [K04675; EC 2.7.11.30]
  babo (123718385): TGF-beta receptor type-1 isoform X1 [K04674; EC 2.7.11.30]
  123708418: activin receptor type-2A-like [K13596; EC 2.7.11.30]
  123710051: BMP and activin membrane-bound inhibitor homolog isoform X1 [K10162]
  Mad (123708771): protein mothers against dpp [K04676]
  Smox (123718478): mothers against decapentaplegic homolog 3 isoform X1 [K23605]
  Med (123709422): mothers against decapentaplegic homolog 4 isoform X1 [K04501]
  Dad (123708014): mothers against decapentaplegic homolog 6 isoform X1 [K04677]
  Smurf (123708582): E3 ubiquitin-protein ligase SMURF2 [K04678; EC 2.3.2.26]
  Roc1a (123714871): RING-box protein 1A [K03868; EC 2.3.2.32]
  Cul1 (123717136): cullin-1 isoform X1 [K03347]
  SkpA (123714823): S-phase kinase-associated protein 1 [K03094]
  rl (123720050): mitogen-activated protein kinase 1 [K04371; EC 2.7.11.24]
  l(2)k09913 (123711755): uncharacterized protein LOC123711755 isoform X1 [K28359]
  123711081: inner nuclear membrane protein Man1-like [K19410]
  Rho1 (123712702): ras-like GTP-binding protein Rho1 isoform X1 [K04513]
  rock1 (123706642): rho-associated protein kinase 2 [K04514; EC 2.7.11.39]
  Pp2A-29B (123720431): serine/threonine-protein phosphatase PP2A 65 kDa regulatory subunit [K03456]
  mts (123712997): serine/threonine-protein phosphatase 2A catalytic subunit beta isoform [K04382; EC 3.1.3.16]
  S6k (123710672): ribosomal protein S6 kinase beta-2 [K04688; EC 2.7.11.1]
  123712745: retinoblastoma-like protein 1 [K04681]
  123711161: transcription factor E2F5-like isoform X1 [K04682]
  Dp (123711639): transcription factor Dp-1 isoform X1 [K04683]
  nej (123711439): CREB-binding protein isoform X1 [K04498; EC 2.3.1.48]
  Snoo (123713016): ski oncogene [K26503]
  HDAC1 (123709608): histone deacetylase HDAC1 [K06067; EC 3.5.1.98]
  123708590: homeobox protein PKNOX2-like isoform X1 [K19383]
  Achi (123716243): iroquois-class homeodomain protein IRX-2-like isoform X1 [K19383]
  Myc (123709914): myc proto-oncogene protein [K04377]

This pathway is TGF-beta signaling pathway - Pieris brassicae (large cabbage white).
KEGG pathway pbx04350
Class: Environmental Information Processing > Signal transduction
